L-arginine biosynthesis in Mannheimia pernigra

Class: Amino-acid biosynthesis. Proteins placed by automatic annotation (unreviewed entries).

Sub-pathway: L-arginine from L-ornithine and carbamoyl phosphate
Step 2 of 3: argininosuccinate synthase (EC 6.3.4.5). Genes: argG (HV559_08645, A0A7H8UQC9)
  L-citrulline + L-aspartate + ATP = 2-(N(omega)-L-arginino)succinate + AMP + diphosphate + H(+) [RHEA:10932]
Step 3 of 3: argininosuccinate lyase (EC 4.3.2.1). Genes: argH (HV559_00040, A0A7D5DUT3)
  2-(N(omega)-L-arginino)succinate = fumarate + L-arginine [RHEA:24020]

Sub-pathway: N(2)-acetyl-L-ornithine from L-glutamate
Step 1 of 4: amino-acid N-acetyltransferase (EC 2.3.1.1). Genes: argA (HV559_07215, A0A7D5HU89)
  L-glutamate + acetyl-CoA = N-acetyl-L-glutamate + CoA + H(+) [RHEA:24292]
Step 2 of 4: acetylglutamate kinase (EC 2.7.2.8). Genes: argB (HV559_09860, A0A7D5DWT1)
  N-acetyl-L-glutamate + ATP = N-acetyl-L-glutamyl 5-phosphate + ADP [RHEA:14629]
Step 3 of 4: N-acetyl-gamma-glutamyl-phosphate reductase (EC 1.2.1.38). Genes: argC (HV559_09865, A0A7D5DWX3)
  N-acetyl-L-glutamate 5-semialdehyde + phosphate + NADP(+) = N-acetyl-L-glutamyl 5-phosphate + NADPH + H(+) [RHEA:21588]
Step 4 of 4: acetylornithine transaminase (EC 2.6.1.11). Genes: argD (HV559_09855, A0A7D5DYA0), argD (HV559_10325, A0A7D5E3P7)
  N(2)-acetyl-L-ornithine + 2-oxoglutarate = N-acetyl-L-glutamate 5-semialdehyde + L-glutamate [RHEA:18049]

Not placed at a step:
Other members. Genes: argR (HV559_10300, A0A7D5DZ06)
